Lipoprotein biosynthesis (signal peptide cleavage) in Corynebacterium occultum

Class: Protein modification. Proteins placed by automatic annotation (unreviewed entries).

Other members. Genes: lspA (COCCU_09315, A0A6B8W788)
